Organism: Hydrocarboniphaga daqingensis. Proteins placed by automatic annotation (unreviewed entries).

Sub-pathway: isopentenyl diphosphate from 1-deoxy-D-xylulose 5-phosphate
Step 1 of 6: 1-deoxy-D-xylulose-5-phosphate reductoisomerase (EC 1.1.1.267). Genes: dxr (SAMN04488068_2459, A0A1M5Q1Z6)
  2-C-methyl-D-erythritol 4-phosphate + NADP(+) = 1-deoxy-D-xylulose 5-phosphate + NADPH + H(+) [RHEA:13717]
Step 2 of 6: 2-C-methyl-D-erythritol 4-phosphate cytidylyltransferase (EC 2.7.7.60). Genes: ispD (SAMN04488068_2441, A0A1M5Q2K3)
  2-C-methyl-D-erythritol 4-phosphate + CTP + H(+) = 4-CDP-2-C-methyl-D-erythritol + diphosphate [RHEA:13429]
Step 3 of 6: 4-(cytidine 5'-diphospho)-2-C-methyl-D-erythritol kinase (EC 2.7.1.148). Genes: ispE (SAMN04488068_0126, A0A1M5JQ06)
  4-CDP-2-C-methyl-D-erythritol + ATP = 4-CDP-2-C-methyl-D-erythritol 2-phosphate + ADP + H(+) [RHEA:18437]
Step 4 of 6: 2-C-methyl-D-erythritol 2,4-cyclodiphosphate synthase (EC 4.6.1.12). Genes: ispF (SAMN04488068_2440, A0A1M5Q0L6)
  4-CDP-2-C-methyl-D-erythritol 2-phosphate = 2-C-methyl-D-erythritol 2,4-cyclic diphosphate + CMP [RHEA:23864]
Step 5 of 6: (E)-4-hydroxy-3-methylbut-2-enyl-diphosphate synthase (flavodoxin) (EC 1.17.7.3). Genes: ispG (SAMN04488068_2665, A0A1M5QJR2)
  (2E)-4-hydroxy-3-methylbut-2-enyl diphosphate + oxidized [flavodoxin] + H2O + 2 H(+) = 2-C-methyl-D-erythritol 2,4-cyclic diphosphate + reduced [flavodoxin] [RHEA:43604]
Step 6 of 6: 4-hydroxy-3-methylbut-2-enyl diphosphate reductase (EC 1.17.7.4). Genes: ispH (SAMN04488068_1606, A0A1M5N3K1)
  dimethylallyl diphosphate + 2 oxidized [2Fe-2S]-[ferredoxin] + H2O = (2E)-4-hydroxy-3-methylbut-2-enyl diphosphate + 2 reduced [2Fe-2S]-[ferredoxin] + 2 H(+) [RHEA:24825]
  isopentenyl diphosphate + 2 oxidized [2Fe-2S]-[ferredoxin] + H2O = (2E)-4-hydroxy-3-methylbut-2-enyl diphosphate + 2 reduced [2Fe-2S]-[ferredoxin] + 2 H(+) [RHEA:24488]

Pathway: isopentenyl diphosphate biosynthesis via DXP pathway (isoprenoid biosynthesis) in Hydrocarboniphaga daqingensis.
